# Peroxisome - Butyricimonas virosa
KEGG pathway bvir04146
Organism: Butyricimonas virosa (Prokaryotes > Bacteria > Bacteroidota > Butyricimonas)
Derived from the reference map by orthology, which does not show that the pathway is active here.
Class: Cellular Processes > Transport and catabolism

Peroxisomes are essential organelles that play a key role in redox signalling and lipid homeostasis. They contribute to many crucial metabolic processes such as fatty acid oxidation, biosynthesis of ether lipids and free radical detoxification. The biogenesis of peroxisomes starts with the early peroxins PEX3, PEX16 and PEX19 and proceeds via several steps. The import of membrane proteins into peroxisomes needs PEX19 for recognition, targeting and insertion via docking at PEX3. Matrix proteins in the cytosol are recognized by peroxisomal targeting signals (PTS) and transported to the docking complex at the peroxisomal membrane. Peroxisomes' deficiencies lead to severe and often fatal inherited peroxisomal disorders (PD). PDs are usually classified in two groups. The first group is disorders of peroxisome biogenesis which include Zellweger syndrome, and the second group is single peroxisomal enzyme deficiencies.

Genes
I6J59_09130: AMP-binding protein [K01897; EC 6.2.1.3]
I6J59_15680: AMP-binding protein [K01897; EC 6.2.1.3]
I6J59_15690: AMP-binding protein [K01897; EC 6.2.1.3]
I6J59_19525: AMP-binding protein [K01897; EC 6.2.1.3]
nudC (I6J59_13785): NAD(+) diphosphatase [K03426; EC 3.6.1.22]
I6J59_06310: catalase [K03781; EC 1.11.1.6]
I6J59_10660: superoxide dismutase [K04564; EC 1.15.1.1]
I6J59_12150: superoxide dismutase [K04564; EC 1.15.1.1]
